Subunit: ZFP91
Organism: Homo sapiens

Predicted complexes listed under this subunit:
TNFRSF13B, ZNF646, ZFP91, FIZ1 [hu.MAP2]